Exchange and demand reactions in Nitrosococcus oceani ATCC 19707
Subsystem of EMBL GEMs Nitrosococcus oceani ATCC 19707, a genome-scale metabolic model of Nitrosococcus oceani ATCC 19707. It holds 101 reactions.

Boundary reactions, extracellular space, both ways: D-Glucose; H2O; H+; 2-Phosphoglycolate; L-Leucine; 3-Methylbutanoic acid; 4-Hydroxybenzoate; L-Alanine; Chloride; Acetaldehyde; Acetate; Choline; Phosphate; Ammonium; L-Malate; D-Alanyl-D-alanine; D-Alanine; Glycine; L-Arginine; Allantoin; Maltose; Fe3+; L-Aspartate; Potassium; L-Proline; Methanol; R R 2 3 Butanediol; Butanesulfonate; Butyrate (n-C4:0); Benzoate; Calcium; Choline sulfate; Magnesium; Mn2+; Co2+; Zinc; Succinate; Formate; Oxalate; CO2; Core oligosaccharide lipid A; Cu2+; Cu+; O2; L-Glutamate; Diacetyl; D-Lactate; D-Serine; Ethanolamine; Ethanol; H2; Fe2+; Enterochelin; Fe-enterobactin; D-Fructose; Fumarate; Sn-Glycero-3-phosphoethanolamine; Reduced glutathione; D-Gluconate; D-Glucuronate; Glycerol 3-phosphate; Glycine betaine; Glycolate; Glycerol; Guanine; Hydrogen sulfide; Hypoxanthine; Taurine; Isobutyrate; L-Isoleucine; Myo-Inositol; KDO(2)-lipid IV(A); L-Lactate; Maltoheptaose; Nitrite; Nitrate; Undecaprenyl diphosphate galactose-rhamnose-mannose-abequose-acetyl; Phenylacetic acid; Propionate (n-C3:0); Phenylpropanoate; L-Prolinylglycine; Pyruvate; Sulfate; L-Valine; Spermidine; Urea; D-Ribose; Sulfite; Sulfur; Toluene; Trehalose; Thiosulfate; Xanthosine; D-Xylose.

Boundary reactions, cytosol, leaves the system: 2-Octaprenyl-6-hydroxyphenol; P-Cresol; 4-Hydroxy-benzyl alcohol; 5'-deoxyribose; Heme O; Lipoate (protein bound); Siroheme.